Removal of superoxide radicals

Organism: Cyanidioschyzon merolae
Source: Plant Reactome R-CME-1119403

Inferred computationally, by protein orthology, from the curated rice pathway; names of forms and residue numbers follow that pathway's proteins.

Parent pathway: Reactive oxygen species (ROS) homeostasis

Steps:

Step 1. Superoxide dismutase mt
Inputs: H+ + O2.-
Outputs: O2 + H2O2
Takes place in: mitochondrial matrix
Enzyme or catalyst: CYME_CMR158C [mitochondrion]
Where:
  O2.- = superoxide

Participating genes (1): CYME_CMR158C